Efferocytosis - Candidatus Thiodictyon syntrophicum
KEGG pathway tsy04148
Organism: Candidatus Thiodictyon syntrophicum (Prokaryotes > Bacteria > other Gammaproteobacteria > Thiodictyon)
Genes are placed on KEGG's reference pathway by orthology. The organism may not use every step.
Only part of this genome's gene assignments is listed here.
Class: Cellular Processes > Transport and catabolism

Genes
  THSYN_11680: ubiquinol-cytochrome c reductase iron-sulfur subunit [K00411; EC 7.1.1.8]
